Riboflavin biosynthesis in Clostridium perfringens ATCC 13124

Class: Cofactor biosynthesis. Proteins placed by automatic annotation (unreviewed entries).

Sub-pathway: 2-hydroxy-3-oxobutyl phosphate from D-ribulose 5-phosphate
Step 1 of 1: 3,4-dihydroxy-2-butanone-4-phosphate synthase (EC 4.1.99.12); GTP cyclohydrolase II (EC 3.5.4.25). Genes: ribA (CPF_0548, A0A0H2YNK2)
  D-ribulose 5-phosphate = (2S)-2-hydroxy-3-oxobutyl phosphate + formate + H(+) [RHEA:18457]
  GTP + 4 H2O = 2,5-diamino-6-hydroxy-4-(5-phosphoribosylamino)-pyrimidine + formate + 2 phosphate + 3 H(+) [RHEA:23704]

Sub-pathway: 5-amino-6-(D-ribitylamino)uracil from GTP
Step 2 of 4: diaminohydroxyphosphoribosylaminopyrimidine deaminase (EC 3.5.4.26); 5-amino-6-(5-phosphoribosylamino)uracil reductase (EC 1.1.1.193). Genes: ribD (CPF_0546, A0A0H2YS59)
  2,5-diamino-6-hydroxy-4-(5-phosphoribosylamino)-pyrimidine + H2O + H(+) = 5-amino-6-(5-phospho-D-ribosylamino)uracil + NH4(+) [RHEA:21868]
  5-amino-6-(5-phospho-D-ribitylamino)uracil + NADP(+) = 5-amino-6-(5-phospho-D-ribosylamino)uracil + NADPH + H(+) [RHEA:17845]
